Organism: Chenopodium quinoa
Source: MapMan bin assignment (PLAZA 5.0)

Genes assigned to this bin (1):
- AUR62012587

MapMan bin: Protein modification > glycosylation > N-linked glycosylation > dolichol-phosphate-linked oligosaccharide precursor assembly > ALG13-ALG14 UDP-N-acetylglucosamine transferase heterodimer > membrane-anchor component ALG14
Identifier: 18.1.1.4.2.2
Parent bin: Protein modification > glycosylation > N-linked glycosylation > dolichol-phosphate-linked oligosaccharide precursor assembly > ALG13-ALG14 UDP-N-acetylglucosamine transferase heterodimer
